Organism: Granulosicoccus antarcticus IMCC3135. Proteins placed by automatic annotation (unreviewed entries).

Sub-pathway: 7,8-dihydroneopterin triphosphate from GTP
Step 1 of 1: GTP cyclohydrolase I (EC 3.5.4.16). Genes: folE (IMCC3135_23420, A0A2Z2NU04)
  GTP + H2O = 7,8-dihydroneopterin 3'-triphosphate + formate + H(+) [RHEA:17473]

Pathway: 7,8-dihydroneopterin triphosphate biosynthesis (cofactor biosynthesis) in Granulosicoccus antarcticus IMCC3135.
